Organism: Corallococcus sicarius. Proteins placed by automatic annotation (unreviewed entries).

Sub-pathway: UDP from UMP (UMPK route)
Step 1 of 1: UMP kinase (EC 2.7.4.22). Genes: pyrH (D7X12_32955, A0A3A8MVM3)
  UMP + ATP = UDP + ADP [RHEA:24400]

Sub-pathway: CTP from UDP
Step 2 of 2: CTP synthase (glutamine hydrolyzing) (EC 6.3.4.2). Genes: pyrG (D7X12_15445, A0A3A8NET8)
  UTP + L-glutamine + ATP + H2O = CTP + L-glutamate + ADP + phosphate + 2 H(+) [RHEA:26426]
  L-glutamine + H2O = L-glutamate + NH4(+) [RHEA:15889]
  UTP + NH4(+) + ATP = CTP + ADP + phosphate + 2 H(+) [RHEA:16597]

Pathway: CTP biosynthesis via de novo pathway (pyrimidine metabolism) in Corallococcus sicarius.
